Organism: Olea europaea
Source: MapMan bin assignment (PLAZA 5.0)

Genes assigned to this bin (2):
- Oeu003420.2
- Oeu035382.1

MapMan bin: Amino acid metabolism > biosynthesis > aspartate family > aspartate-derived amino acids > aspartate kinase
Identifier: 4.1.2.2.1
Parent bin: Amino acid metabolism > biosynthesis > aspartate family > aspartate-derived amino acids
